Malonyl-CoA biosynthesis in Parvimonas micra

Class: Lipid metabolism. Proteins placed by automatic annotation (unreviewed entries).

Sub-pathway: malonyl-CoA from acetyl-CoA
Step 1 of 1: biotin carboxylase (EC 6.3.4.14). Genes: NW74_06760 (A0A0B4S2M2)
  N(6)-biotinyl-L-lysyl-[protein] + hydrogencarbonate + ATP = N(6)-carboxybiotinyl-L-lysyl-[protein] + ADP + phosphate + H(+) [RHEA:13501]
Step 1 of 1: acetyl-CoA carboxytransferase (EC 2.1.3.15). Genes: accA (NW74_06750, A0A0B4S2I9), accD (NW74_06755, A0A0B4S336)
  N(6)-carboxybiotinyl-L-lysyl-[protein] + acetyl-CoA = N(6)-biotinyl-L-lysyl-[protein] + malonyl-CoA [RHEA:54728]
